Phospholipid metabolism in Corallococcus exercitus

Class: Lipid metabolism. Proteins placed by automatic annotation (unreviewed entries).

Member: acyl phosphate:glycerol-3-phosphate acyltransferase (EC 2.3.1.275). Genes: plsY (HMI49_25375, A0A3A8II76)
  an acyl phosphate + sn-glycerol 3-phosphate = a 1-acyl-sn-glycero-3-phosphate + phosphate [RHEA:34075]
Member: phosphate acyltransferase (EC 2.3.1.274). Genes: plsX (HMI49_14040, A0A7Y4KJZ6), plsX (HMI49_41745, A0A7Y4KTM7)
  a fatty acyl-[ACP] + phosphate = an acyl phosphate + holo-[ACP] [RHEA:42292]
